"RNA > regulation of transcription > unclassified;lipid metabolism > exotics (steroids, squalene etc) > methylsterol monooxygenase"
Chlamydomonas reinhardtii, MapMan bin assignment (MapMan 3, JGI v5.5)

Parent bin: "RNA > regulation of transcription > unclassified;lipid metabolism > exotics (steroids, squalene etc)

Genes assigned to this bin (1):
- CHLRE_09g394050v5 (uncharacterized protein)
